Complex: Predicted complex BYSL-NOP14-PARN-RBM19 and others
Organism: Homo sapiens
Complex Portal accession: CPX-19411

Components:
PARN (Poly(A)-specific ribonuclease PARN, UniProt O95453)
NOP14 (Nucleolar protein 14, UniProt P78316)
BYSL (Bystin, UniProt Q13895)
ZCCHC9 (Zinc finger CCHC domain-containing protein 9, UniProt Q8N567)
RBM19 (Probable RNA-binding protein 19, UniProt Q9Y4C8)

hu.MAP: huMAP3_10306.1
Evidence: machine learning method evidence used in automatic assertion (ECO:0008004)